Protein modification > glycosylation > N-linked glycosylation > dolichol-phosphate-linked oligosaccharide precursor assembly > alpha-1,3/1,6-mannosyltransferase (ALG2)
Petunia axillaris, MapMan bin assignment (PLAZA 5.0)

Identifier: 18.1.1.4.4
Parent bin: Protein modification > glycosylation > N-linked glycosylation > dolichol-phosphate-linked oligosaccharide precursor assembly

Genes assigned to this bin (2):
- Peaxi162Scf00111g01467
- Peaxi162Scf00390g00331
